Tyrosine metabolism - Pyxidicoccus parkwayensis
KEGG pathway ppak00350
Organism: Pyxidicoccus parkwayensis (Prokaryotes > Bacteria > Myxococcota > Pyxidicoccus)
The steps and any description are KEGG's general ones. This genome's genes are matched to them by orthology.
Only part of this genome's gene assignments is listed here.
Class: Metabolism > Amino acid metabolism

Reactions
  Homogentisate => 4-Maleylacetoacetate. Homogentisate + Oxygen <=> 4-Maleylacetoacetate (R02519, EC 1.13.11.5). Catalysed by homogentisate 1,2-dioxygenase: JY651_23145.
  3,4-Dihydroxyphenylethyleneglycol <=> 3,4-Dihydroxymandelaldehyde. 3,4-Dihydroxyphenylethyleneglycol + NAD+ <=> 3,4-Dihydroxymandelaldehyde + NADH + H+ (R04880, EC 1.1.1.1). Catalysed by S-(hydroxymethyl)glutathione dehydrogenase / alcohol dehydrogenase: JY651_06165; alcohol dehydrogenase, propanol-preferring: JY651_37490.
